A KEGG organism pathway
Organism: Pseudomonas tructae (Prokaryotes > Bacteria > other Gammaproteobacteria > Pseudomonas)
Genes are placed on KEGG's reference pathway by orthology. The organism may not use every step.

[Reaction sequence 1]
(1) Acetyl-CoA + Oxaloacetate <=> Citrate. Citrate + CoA <=> Acetyl-CoA + H2O + Oxaloacetate (R00351, EC 2.3.3.1). Catalysed by citrate synthase: gltA (EXN22_09955).
(2) Citrate <=> Isocitrate. Citrate <=> cis-Aconitate + H2O (R01325, EC 4.2.1.3). Catalysed by aconitate hydratase: acnA (EXN22_19050); aconitate hydratase 2 / 2-methylisocitrate dehydratase: acnB (EXN22_18385). Then: Isocitrate <=> cis-Aconitate + H2O (R01900, EC 4.2.1.3). Catalysed by aconitate hydratase: acnA; aconitate hydratase 2 / 2-methylisocitrate dehydratase: acnB. Alternatively: Citrate <=> Isocitrate (R01324, EC 4.2.1.3). Catalysed by aconitate hydratase: acnA; aconitate hydratase 2 / 2-methylisocitrate dehydratase: acnB.
(3) Isocitrate => 2-Oxoglutarate. Isocitrate + NADP+ <=> Oxalosuccinate + NADPH + H+ (R01899, EC 1.1.1.42). Catalysed by isocitrate dehydrogenase: EXN22_11075, EXN22_11080. Then: Oxalosuccinate <=> 2-Oxoglutarate + CO2 (R00268, EC 1.1.1.42). Catalysed by isocitrate dehydrogenase: EXN22_11075, EXN22_11080. Alternatively: Isocitrate + NADP+ <=> 2-Oxoglutarate + CO2 + NADPH + H+ (R00267, EC 1.1.1.42). Catalysed by isocitrate dehydrogenase: EXN22_11075, EXN22_11080.
(4) 2-Oxoglutarate + Enzyme N6-(lipoyl)lysine => [Dihydrolipoyllysine-residue succinyltransferase] S-succinyldihydrolipoyllysine. 2-Oxoglutarate + Thiamin diphosphate <=> 3-Carboxy-1-hydroxypropyl-ThPP + CO2 (R00621, EC 1.2.4.2). Catalysed by 2-oxoglutarate dehydrogenase E1 component: EXN22_09980. Then: 3-Carboxy-1-hydroxypropyl-ThPP + Enzyme N6-(lipoyl)lysine <=> [Dihydrolipoyllysine-residue succinyltransferase] S-succinyldihydrolipoyllysine + Thiamin diphosphate (R03316, EC 1.2.4.2). Catalysed by 2-oxoglutarate dehydrogenase E1 component: EXN22_09980. Alternatively: 2-Oxoglutarate + Enzyme N6-(lipoyl)lysine <=> [Dihydrolipoyllysine-residue succinyltransferase] S-succinyldihydrolipoyllysine + CO2 (R01700, EC 1.2.4.2). Catalysed by 2-oxoglutarate dehydrogenase E1 component: EXN22_09980.
(5) [Dihydrolipoyllysine-residue succinyltransferase] S-succinyldihydrolipoyllysine <=> Succinyl-CoA + Enzyme N6-(dihydrolipoyl)lysine. Succinyl-CoA + Enzyme N6-(dihydrolipoyl)lysine <=> CoA + [Dihydrolipoyllysine-residue succinyltransferase] S-succinyldihydrolipoyllysine (R02570, EC 2.3.1.61). Catalysed by 2-oxoglutarate dehydrogenase E2 component (dihydrolipoamide succinyltransferase): odhB (EXN22_09985).
(6) Enzyme N6-(dihydrolipoyl)lysine <=> Enzyme N6-(lipoyl)lysine. Enzyme N6-(dihydrolipoyl)lysine + NAD+ <=> Enzyme N6-(lipoyl)lysine + NADH + H+ (R07618, EC 1.8.1.4). Catalysed by dihydrolipoyl dehydrogenase: lpdA (EXN22_01345), lpdA (EXN22_09010), lpdA (EXN22_09990).
(7) Succinyl-CoA <=> Succinate. ATP + Succinate + CoA <=> ADP + Orthophosphate + Succinyl-CoA (R00405, EC 6.2.1.5). Catalysed by succinyl-CoA synthetase alpha subunit: sucD (EXN22_10000); succinyl-CoA synthetase beta subunit: EXN22_09995. Alternatively: Succinyl-CoA + Acetate <=> Acetyl-CoA + Succinate (R10343, EC 2.8.3.18). Catalysed by succinyl-CoA:acetate CoA-transferase: EXN22_02095.
(8) Succinate <=> Fumarate. Quinone + Succinate <=> Hydroquinone + Fumarate (R02164, EC 1.3.5.1). Catalysed by succinate dehydrogenase flavoprotein subunit: EXN22_09970; succinate dehydrogenase iron-sulfur subunit: EXN22_09975; succinate dehydrogenase cytochrome b subunit: sdhC (EXN22_09960); succinate dehydrogenase membrane anchor subunit: sdhD (EXN22_09965).
(9) Fumarate <=> (S)-Malate. (S)-Malate <=> Fumarate + H2O (R01082, EC 4.2.1.2). Catalysed by fumarate hydratase, class I: EXN22_22365; fumarate hydratase, class II: EXN22_06400, EXN22_20510.
(10) (S)-Malate => Oxaloacetate. (S)-Malate + NAD+ <=> Oxaloacetate + NADH + H+ (R00342, EC 1.1.1.37). Catalysed by malate dehydrogenase: EXN22_13150. Alternatively: (S)-Malate + Quinone <=> Oxaloacetate + Hydroquinone (R00361, EC 1.1.5.4). Catalysed by malate dehydrogenase (quinone): mqo (EXN22_05465), mqo (EXN22_19010).

[Reaction sequence 2]
(1) Pyruvate + Thiamin diphosphate => 2-(alpha-Hydroxyethyl)thiamine diphosphate. Pyruvate + Thiamin diphosphate <=> 2-(alpha-Hydroxyethyl)thiamine diphosphate + CO2 (R00014, EC 1.2.4.1). Catalysed by pyruvate dehydrogenase E1 component: aceE (EXN22_25545), mdeB (EXN22_22800).
(2) 2-(alpha-Hydroxyethyl)thiamine diphosphate + Enzyme N6-(lipoyl)lysine <=> [Dihydrolipoyllysine-residue acetyltransferase] S-acetyldihydrolipoyllysine + Thiamin diphosphate (R03270, EC 1.2.4.1). Catalysed by pyruvate dehydrogenase E1 component: aceE, mdeB.
(3) [Dihydrolipoyllysine-residue acetyltransferase] S-acetyldihydrolipoyllysine <=> Acetyl-CoA + Enzyme N6-(dihydrolipoyl)lysine. Acetyl-CoA + Enzyme N6-(dihydrolipoyl)lysine <=> CoA + [Dihydrolipoyllysine-residue acetyltransferase] S-acetyldihydrolipoyllysine (R02569, EC 2.3.1.12). Catalysed by pyruvate dehydrogenase E2 component (dihydrolipoyllysine-residue acetyltransferase): aceF (EXN22_25550).
  Alternative to steps 1-3: Pyruvate => Acetyl-CoA. Pyruvate + CoA + NAD+ <=> Acetyl-CoA + CO2 + NADH + H+ (R00209, EC 1.2.1.104). Catalysed by pyruvate dehydrogenase E1 component: aceE, mdeB; dihydrolipoyl dehydrogenase: lpdA; pyruvate dehydrogenase E2 component (dihydrolipoyllysine-residue acetyltransferase): aceF.
(4) Enzyme N6-(dihydrolipoyl)lysine <=> Enzyme N6-(lipoyl)lysine. Reaction R07618 (lpdA), as in step 6 of reaction sequence 1.

[Further reactions]
  Oxaloacetate => Phosphoenolpyruvate. ATP + Oxaloacetate <=> ADP + Phosphoenolpyruvate + CO2 (R00341, EC 4.1.1.49). Catalysed by phosphoenolpyruvate carboxykinase (ATP): EXN22_00095.
  Pyruvate => Oxaloacetate. ATP + Pyruvate + HCO3- <=> ADP + Orthophosphate + Oxaloacetate (R00344, EC 6.4.1.1). Catalysed by pyruvate carboxylase subunit A: EXN22_01245; pyruvate carboxylase subunit B: oadA (EXN22_01240).

[Compounds on the reference map, across all species]
Pyruvate; Acetyl-CoA; 2-Oxoglutarate; Oxaloacetate; Succinate; Thiamin diphosphate; Phosphoenolpyruvate; Succinyl-CoA; Fumarate; (S)-Malate; Citrate; Isocitrate; cis-Aconitate; 2-(alpha-Hydroxyethyl)thiamine diphosphate; Oxalosuccinate; 3-Carboxy-1-hydroxypropyl-ThPP; Enzyme N6-(lipoyl)lysine; Enzyme N6-(dihydrolipoyl)lysine; [Dihydrolipoyllysine-residue succinyltransferase] S-succinyldihydrolipoyllysine; [Dihydrolipoyllysine-residue acetyltransferase] S-acetyldihydrolipoyllysine

The pathway described above: Citrate cycle (TCA cycle) - Pseudomonas tructae
KEGG pathway ptk00020
Class: Metabolism > Carbohydrate metabolism

The citrate cycle (TCA cycle, Krebs cycle) is an important aerobic pathway for the final steps of the oxidation of carbohydrates and fatty acids. The cycle starts with acetyl-CoA, the activated form of acetate, derived from glycolysis and pyruvate oxidation for carbohydrates and from beta oxidation of fatty acids. The two-carbon acetyl group in acetyl-CoA is transferred to the four-carbon compound of oxaloacetate to form the six-carbon compound of citrate. In a series of reactions two carbons in citrate are oxidized to CO2 and the reaction pathway supplies NADH for use in the oxidative phosphorylation and other metabolic processes. The pathway also supplies important precursor metabolites including 2-oxoglutarate. At the end of the cycle the remaining four-carbon part is transformed back to oxaloacetate. According to the genome sequence data, many organisms seem to lack genes for the full cycle, but contain genes for specific segments.

[Modules complete in this genome]
  Citrate cycle, first carbon oxidation, oxaloacetate => 2-oxoglutarate (M00010)
  Citrate cycle, second carbon oxidation, 2-oxoglutarate => oxaloacetate (M00011)
  Gluconeogenesis, oxaloacetate => fructose-6P (M00003)
  Citrate cycle (TCA cycle, Krebs cycle) (M00009)
  Pyruvate oxidation, pyruvate => acetyl-CoA (M00307)
  Methylcitrate cycle (M00982)

[Related pathways]
  Glycolysis / Gluconeogenesis; Ascorbate and aldarate metabolism; Fatty acid biosynthesis; Fatty acid degradation; Oxidative phosphorylation; Arginine biosynthesis; Alanine, aspartate and glutamate metabolism; Valine, leucine and isoleucine degradation; Tyrosine metabolism; D-Amino acid metabolism; Glyoxylate and dicarboxylate metabolism
